Clusters of the STRING functional association network
Organism: Streptomyces hygroscopicus subsp. hygroscopicus
Each line gives the genes, then the name.

GCA_001553435_00014, GCA_001553435_00015, SHXM_04828, SHXM_04829, SHXM_04830, SHXM_04831 -> Mixed, incl. propionyl-CoA carboxylase activity, and Nucleotide diphosphatase activity
SHXM_01181, GCA_001553435_03596, GCA_001553435_03597, GCA_001553435_03598, GCA_001553435_03599, SHXM_08969, GCA_001553435_06768, GCA_001553435_06769 -> Mixed, incl. Aspartate ammonia-lyase activity, and Small Multidrug Resistance protein
GCA_001553435_01591, GCA_001553435_01594, GCA_001553435_01596, GCA_001553435_01597, GCA_001553435_01598, GCA_001553435_01599, GCA_001553435_01600 -> Mixed, incl. Semialdehyde dehydrogenase, NAD binding domain, and Glutamate-cysteine ligase activity
SHXM_01390, SHXM_01106, SHXM_00236, SHXM_06960, GCA_001553435_01447, SHXM_03457, vgb, GCA_001553435_03172, SHXM_01010, SHXM_01009, SHXM_07291, GCA_001553435_03610, GCA_001553435_03611, GCA_001553435_03812, GCA_001553435_03814, GCA_001553435_03815, GCA_001553435_03816, GCA_001553435_03817, SHXM_07788, GCA_001553435_04351, GCA_001553435_04352, SHXM_09950, SHXM_00944, SHXM_00945, SHXM_04013, SHXM_02830, SHXM_02831, SHXM_02832, SHXM_02836, SHXM_02846, SHXM_00568, SHXM_08820, SHXM_03886, SHXM_03885, SHXM_04480, SHXM_01219, GCA_001553435_07528, SHXM_00823, SHXM_08902, SHXM_08901, SHXM_00896, SHXM_00895, SHXM_00894, SHXM_00893 -> Mixed, incl. FAD-binding domain, and 4Fe-4S single cluster domain
SHXM_01390, SHXM_00236, SHXM_06960, GCA_001553435_03172, SHXM_01010, SHXM_01009, SHXM_07291, GCA_001553435_03610, GCA_001553435_03611, GCA_001553435_03812, GCA_001553435_03814, GCA_001553435_03815, GCA_001553435_03816, GCA_001553435_03817, SHXM_07788, SHXM_02836, SHXM_02846, SHXM_00568, SHXM_08820, SHXM_03886, SHXM_03885, SHXM_04480, SHXM_01219, SHXM_08902, SHXM_08901, SHXM_00896, SHXM_00895, SHXM_00894, SHXM_00893 -> Mixed, incl. FAD-binding domain, and 4Fe-4S single cluster domain
SHXM_01390, SHXM_00236, SHXM_06960, GCA_001553435_03172, SHXM_07291, GCA_001553435_03610, GCA_001553435_03611, GCA_001553435_03812, GCA_001553435_03814, GCA_001553435_03815, GCA_001553435_03816, GCA_001553435_03817, SHXM_07788, SHXM_02836, SHXM_02846, SHXM_00568, SHXM_08820, SHXM_03886, SHXM_03885, SHXM_04480, SHXM_01219, SHXM_08902, SHXM_08901 -> Mixed, incl. FAD-binding domain, and O-methyltransferase domain
SHXM_01390, SHXM_00236, SHXM_06960, GCA_001553435_03172, SHXM_07291, GCA_001553435_03816, GCA_001553435_03817, SHXM_07788, SHXM_02836, SHXM_02846, SHXM_00568, SHXM_08820, SHXM_04480, SHXM_01219, SHXM_08902, SHXM_08901 -> FAD-binding domain, and O-methyltransferase domain
SHXM_01390, SHXM_00236, SHXM_06960, GCA_001553435_03172, SHXM_07291, GCA_001553435_03816, GCA_001553435_03817, SHXM_07788, SHXM_02836, SHXM_04480, SHXM_01219 -> FAD-binding domain, and Biosynthesis of type II polyketide products
SHXM_06960, SHXM_07291, GCA_001553435_03816, GCA_001553435_03817, SHXM_07788, SHXM_04480 -> FAD-binding domain, and Biosynthesis of type II polyketide products
SHXM_01390, SHXM_00236, GCA_001553435_03172, SHXM_02836, SHXM_01219 -> FAD-binding domain
SHXM_01010, SHXM_01009, SHXM_00896, SHXM_00895, SHXM_00894, SHXM_00893 -> Mixed, incl. PsrA, tetracyclin repressor-like, C-terminal domain, and Biosynthesis of various secondary metabolites - part 1
SHXM_01106, GCA_001553435_01447, SHXM_03457, vgb, SHXM_00944, SHXM_00945, SHXM_04013, SHXM_02830, SHXM_02831, SHXM_02832, GCA_001553435_07528, SHXM_00823 -> Mixed, incl. Flavin-dependent monooxygenase TetX, and Alpha/beta hydrolase fold-3
GCA_001553435_01447, SHXM_03457, SHXM_02830, SHXM_02831, SHXM_02832 -> Flavin-dependent monooxygenase TetX, and Tetracycline repressor TetR, C-terminal
SHXM_06550, ispH, ispE, SHXM_02902, dxs, SHXM_04125, SHXM_00960, GCA_001553435_03722, SHXM_06026, SHXM_00808, SHXM_05165, GCA_001553435_04995, ispF, ispD, SHXM_08514, SHXM_08513, SHXM_08512, SHXM_08511, SHXM_03647, GCA_001553435_05804, SHXM_05336, GCA_001553435_06687, GCA_001553435_06882, GCA_001553435_06883, GCA_001553435_06884, GCA_001553435_06885, GCA_001553435_06886, SHXM_00280, SHXM_04320, dxr, GCA_001553435_07079, SHXM_02598, SHXM_02599, SHXM_02600, SHXM_02601, SHXM_02602, SHXM_02603, SHXM_02604, SHXM_02618, SHXM_02619, SHXM_02620, SHXM_02621, SHXM_02622, idi, SHXM_08560, GCA_001553435_07883, dxs-2 -> Isoprenoid biosynthetic process, and Sesquiterpenoid and triterpenoid biosynthesis
SHXM_06550, ispH, ispE, SHXM_02902, dxs, SHXM_04125, SHXM_00960, GCA_001553435_03722, SHXM_06026, SHXM_05165, GCA_001553435_04995, ispF, ispD, SHXM_08514, SHXM_03647, GCA_001553435_05804, GCA_001553435_06687, GCA_001553435_06882, GCA_001553435_06883, GCA_001553435_06884, GCA_001553435_06885, GCA_001553435_06886, SHXM_00280, SHXM_04320, dxr, GCA_001553435_07079, SHXM_02598, SHXM_02599, SHXM_02600, SHXM_02601, SHXM_02602, SHXM_02603, SHXM_02604, SHXM_02618, SHXM_02619, SHXM_02620, SHXM_02621, SHXM_02622, idi, GCA_001553435_07883, dxs-2 -> Isoprenoid biosynthetic process, and Carotenoid biosynthesis
SHXM_06550, ispH, ispE, dxs, SHXM_04125, SHXM_00960, SHXM_06026, ispF, ispD, SHXM_08514, GCA_001553435_06687, SHXM_04320, dxr, SHXM_02598, SHXM_02599, SHXM_02600, SHXM_02601, SHXM_02602, SHXM_02603, SHXM_02604, SHXM_02618, SHXM_02619, SHXM_02620, SHXM_02621, SHXM_02622, idi, GCA_001553435_07883, dxs-2 -> Isoprenoid biosynthetic process, and Prenyltransferase and squalene oxidase repeat
SHXM_06550, ispH, ispE, dxs, SHXM_04125, SHXM_00960, SHXM_06026, ispF, ispD, SHXM_08514, GCA_001553435_06687, SHXM_04320, dxr, idi, dxs-2 -> Isoprene biosynthesis, and Polyprenyl synthetase
SHXM_06550, SHXM_04125, SHXM_00960, SHXM_06026, SHXM_08514 -> Polyprenyl synthetase, and Z-farnesyl diphosphate synthase activity
ispE, ispF, ispD, dxr, dxs-2 -> Isoprene biosynthesis
SHXM_02598, SHXM_02599, SHXM_02600, SHXM_02601, SHXM_02602, SHXM_02603, SHXM_02604, SHXM_02618, SHXM_02619, SHXM_02620, SHXM_02621, SHXM_02622, GCA_001553435_07883 -> Mixed, incl. Carotenoid biosynthetic process, and Prenyltransferase and squalene oxidase repeat
SHXM_02598, SHXM_02599, SHXM_02600, SHXM_02601, SHXM_02602, SHXM_02603, SHXM_02604 -> Mixed, incl. Squalene/phytoene synthase, and Glucose inhibited division protein A
SHXM_02618, SHXM_02619, SHXM_02620, SHXM_02621, SHXM_02622 -> CDP-diacylglycerol-glycerol-3-phosphate 3-phosphatidyltransferase activity, and Nucleotidyl transferase domain
SHXM_02902, GCA_001553435_03722, SHXM_05165, GCA_001553435_04995, SHXM_03647, GCA_001553435_05804, GCA_001553435_06882, GCA_001553435_06883, GCA_001553435_06884, GCA_001553435_06885, GCA_001553435_06886, SHXM_00280, GCA_001553435_07079 -> Carotenoid metabolic process, and Demethylmenaquinone methyltransferase activity
GCA_001553435_06882, GCA_001553435_06883, GCA_001553435_06884, GCA_001553435_06885, GCA_001553435_06886, SHXM_00280 -> Carotenoid biosynthetic process, and Demethylmenaquinone methyltransferase activity
SHXM_08513, SHXM_08512, SHXM_08511, SHXM_05336, SHXM_08560 -> Sesquiterpene synthase activity, and Biosynthesis of various secondary metabolites - part 1
SHXM_01671, bioB, bioA, bioD, SHXM_01675, GCA_001553435_00369, SHXM_02206, SHXM_09592, GCA_001553435_02409, GCA_001553435_03125, SHXM_05465, GCA_001553435_03127, GCA_001553435_04927, GCA_001553435_04928, GCA_001553435_04929, GCA_001553435_05132, SHXM_07039, GCA_001553435_06601, GCA_001553435_06916, GCA_001553435_06917, GCA_001553435_06918, GCA_001553435_06919, SHXM_00838, SHXM_00859, GCA_001553435_07583 -> Mixed, incl. Biotin metabolic process, and Methyltransferase domain
SHXM_01671, bioB, bioA, bioD, SHXM_01675, GCA_001553435_00369, SHXM_02206, SHXM_09592, GCA_001553435_02409, SHXM_05465, GCA_001553435_03127, GCA_001553435_04927, GCA_001553435_04928, GCA_001553435_04929, GCA_001553435_05132, SHXM_07039, GCA_001553435_06601, SHXM_00838, SHXM_00859, GCA_001553435_07583 -> Mixed, incl. Biotin metabolic process, and Methyltransferase domain
GCA_001553435_00369, SHXM_02206, SHXM_09592, GCA_001553435_02409, SHXM_05465, GCA_001553435_03127, GCA_001553435_04927, GCA_001553435_04928, GCA_001553435_04929, GCA_001553435_05132, SHXM_07039, GCA_001553435_06601, SHXM_00838, SHXM_00859 -> Mixed, incl. 3-demethylubiquinol-n 3-O-methyltransferase activity, and AraC-like ligand binding domain
GCA_001553435_00369, SHXM_02206, GCA_001553435_05132, SHXM_07039, GCA_001553435_06601, SHXM_00838, SHXM_00859 -> Mixed, incl. 3-demethylubiquinol-n 3-O-methyltransferase activity, and ABC1 atypical kinase-like domain
SHXM_05465, GCA_001553435_03127, GCA_001553435_04927, GCA_001553435_04928, GCA_001553435_04929 -> AraC-like ligand binding domain, and 3-demethylubiquinol-n 3-O-methyltransferase activity
SHXM_01671, bioB, bioA, bioD, SHXM_01675 -> Biotin biosynthesis, and Aminotransferase, class-II, pyridoxal-phosphate binding site
GCA_001553435_03125, GCA_001553435_06916, GCA_001553435_06917, GCA_001553435_06918, GCA_001553435_06919 -> Mixed, incl. Methyltransferase domain, and DNA helicase activity
SHXM_01442, SHXM_01443, SHXM_01521, GCA_001553435_00151, GCA_001553435_00152, SHXM_01604, SHXM_01605, GCA_001553435_00237, SHXM_01613, SHXM_01614, SHXM_03137, GCA_001553435_01507, SHXM_03135, GCA_001553435_01622, GCA_001553435_01623, GCA_001553435_01624, GCA_001553435_01625, GCA_001553435_01626, GCA_001553435_01627, GCA_001553435_01628, SHXM_02890, GCA_001553435_02294, SHXM_09641, SHXM_09640, GCA_001553435_02479, SHXM_04216, SHXM_01056, SHXM_00959, SHXM_03431, SHXM_03454, SHXM_00672, GCA_001553435_04183, SHXM_00774, SHXM_00776, GCA_001553435_04250, SHXM_04008, SHXM_04007, SHXM_04006, SHXM_04005, SHXM_03986, GCA_001553435_06583, GCA_001553435_06584, GCA_001553435_06585, GCA_001553435_06588, SHXM_08014, GCA_001553435_07972, GCA_001553435_07973 -> Mixed, incl. Mandelate racemase / muconate lactonizing enzyme, N-terminal domain, and D-isomer specific 2-hydroxyacid dehydrogenase, NAD binding domain
SHXM_01442, SHXM_01443, GCA_001553435_00151, GCA_001553435_00152, SHXM_01604, SHXM_01605, GCA_001553435_00237, SHXM_01613, SHXM_01614, GCA_001553435_01622, GCA_001553435_01623, GCA_001553435_01624, GCA_001553435_01625, GCA_001553435_01626, GCA_001553435_01627, GCA_001553435_01628, SHXM_02890, GCA_001553435_02294, GCA_001553435_02479, SHXM_04216, SHXM_00672, GCA_001553435_06583, GCA_001553435_06584, GCA_001553435_06585, GCA_001553435_06588, SHXM_08014, GCA_001553435_07972, GCA_001553435_07973 -> Mixed, incl. D-isomer specific 2-hydroxyacid dehydrogenase, NAD binding domain, and Glyoxylate metabolic process
SHXM_01442, SHXM_01443, GCA_001553435_00151, GCA_001553435_00152, GCA_001553435_01627, SHXM_02890, GCA_001553435_02294, GCA_001553435_02479, SHXM_04216, SHXM_00672, SHXM_08014, GCA_001553435_07972, GCA_001553435_07973 -> Mixed, incl. Glyoxylate metabolic process, and D-isomer specific 2-hydroxyacid dehydrogenase, NAD binding domain
GCA_001553435_01627, SHXM_02890, GCA_001553435_02294, SHXM_04216, SHXM_00672, SHXM_08014, GCA_001553435_07972, GCA_001553435_07973 -> Glyoxylate metabolic process, and D-isomer specific 2-hydroxyacid dehydrogenase, NAD binding domain
SHXM_01604, SHXM_01605, GCA_001553435_00237, SHXM_01613, SHXM_01614, GCA_001553435_01622, GCA_001553435_01623, GCA_001553435_01624, GCA_001553435_01625, GCA_001553435_01626, GCA_001553435_01628 -> Mostly uncharacterized, incl. Bacterial extracellular solute-binding protein, and Sialidase
GCA_001553435_01622, GCA_001553435_01623, GCA_001553435_01624, GCA_001553435_01625, GCA_001553435_01626, GCA_001553435_01628 -> Mixed, incl. Bacterial extracellular solute-binding protein, and Class II Aldolase and Adducin N-terminal domain
SHXM_01604, SHXM_01605, GCA_001553435_00237, SHXM_01613, SHXM_01614 -> Mixed, incl. Sialidase, and DeoR C-terminal sensor domain
SHXM_01521, SHXM_03137, GCA_001553435_01507, SHXM_03135, SHXM_09641, SHXM_09640, SHXM_01056, SHXM_00959, SHXM_03431, SHXM_03454, GCA_001553435_04183, SHXM_00774, SHXM_00776, GCA_001553435_04250, SHXM_04008, SHXM_04007, SHXM_04006, SHXM_04005, SHXM_03986 -> Mixed, incl. Mandelate racemase / muconate lactonizing enzyme, N-terminal domain, and PAC2 family
